One subsystem of AGORA2 Enterobacter cloacae ERR2221194, a genome-scale metabolic model of Enterobacter cloacae ERR2221194, version 2.01: 24 reactions and 27 genes.

1. succinate dehyrdogenase, EC 1.3.99.1
   FADH2 + Ubiquinone-8 <-> FAD + Ubiquinol-8  (cytosol)
   Genes: ((ERR2221194.contigs.RAST.CDS.3395 or ERR2221194.contigs.RAST.CDS.2809) and (ERR2221194.contigs.RAST.CDS.3396 or ERR2221194.contigs.RAST.CDS.2810)) or ERR2221194.contigs.RAST.CDS.2807 or ERR2221194.contigs.RAST.CDS.2808

2. 3-Carboxy-1-hydroxypropyl-ThPP:lipoamide, EC 1.2.4.2
   3-Carboxy-1-hydroxypropyl-ThPP + lipoamide <-> S-Succinyldihydrolipoamide + Thiamine diphosphate  (cytosol)
   Genes: ERR2221194.contigs.RAST.CDS.2811

3. 2-oxoglutarate dehydrogenase, EC 1.2.4.2
   2-Oxoglutarate + H+ + Thiamine diphosphate -> 3-Carboxy-1-hydroxypropyl-ThPP + CO2  (cytosol)
   Genes: ERR2221194.contigs.RAST.CDS.2811

4. aconitase (half-reaction A, Citrate hydro-lyase), EC 4.2.1.3
   Citrate <-> cis-Aconitate + H2O  (cytosol)
   Genes: ERR2221194.contigs.RAST.CDS.3044 or (ERR2221194.contigs.RAST.CDS.3838 and ERR2221194.contigs.RAST.CDS.3838)

5. aconitase (half-reaction B, Isocitrate hydro-lyase), EC 4.2.1.3
   cis-Aconitate + H2O <-> Isocitrate  (cytosol)
   Genes: ERR2221194.contigs.RAST.CDS.3044 or (ERR2221194.contigs.RAST.CDS.3838 and ERR2221194.contigs.RAST.CDS.3838)

6. Isocitrate Dehydrogenase (NADP), EC 1.1.1.42
   Isocitrate + NADP+ -> 2-Oxoglutarate + CO2 + NADPH  (cytosol)

7. Isocitrate lyase, EC 4.1.3.1
   Isocitrate -> glyoxylate + Succinate  (cytosol)
   Genes: ERR2221194.contigs.RAST.CDS.1644

8. succinate dehydrogenase, EC 1.3.5.2
   FAD + Succinate <-> FADH2 + Fumarate  (cytosol)
   Genes: ERR2221194.contigs.RAST.CDS.2807 or ERR2221194.contigs.RAST.CDS.2808 or (unknown gene and (ERR2221194.contigs.RAST.CDS.3395 or ERR2221194.contigs.RAST.CDS.2809) and (ERR2221194.contigs.RAST.CDS.3396 or ERR2221194.contigs.RAST.CDS.2810)) or ERR2221194.contigs.RAST.CDS.3398 or ERR2221194.contigs.RAST.CDS.670 or ERR2221194.contigs.RAST.CDS.3397

9. fumarate reductase, EC 1.3.99.1
   Fumarate + Menaquinol 8 -> Menaquinone 8 + Succinate  (cytosol)
   Genes: (ERR2221194.contigs.RAST.CDS.3395 or ERR2221194.contigs.RAST.CDS.2809) or (ERR2221194.contigs.RAST.CDS.2807 and ERR2221194.contigs.RAST.CDS.3397 and ERR2221194.contigs.RAST.CDS.2808 and ERR2221194.contigs.RAST.CDS.3398 and ERR2221194.contigs.RAST.CDS.670 and unknown gene) or ((ERR2221194.contigs.RAST.CDS.3395 or ERR2221194.contigs.RAST.CDS.2809) and (ERR2221194.contigs.RAST.CDS.3396 or ERR2221194.contigs.RAST.CDS.2810))

10. Malate dehydrogenase (menaquinone 8 as acceptor), EC 1.1.5.4
   L-malate + Menaquinone 8 -> Menaquinol 8 + Oxaloacetate  (cytosol)
   Genes: ERR2221194.contigs.RAST.CDS.3527

11. citrate synthase, EC 2.3.3.1, 2.3.3.16, 2.3.3.3
   Acetyl-CoA + H2O + Oxaloacetate -> Citrate + CoA + H+  (cytosol)

12. Citrate Lyase, EC 4.1.3.6
   Citrate -> Acetate + Oxaloacetate  (cytosol)
   Genes: ERR2221194.contigs.RAST.CDS.3954 or ERR2221194.contigs.RAST.CDS.3953 or ERR2221194.contigs.RAST.CDS.3955

13. Malate Dehydrogenase, EC 1.1.1.299, 1.1.1.37
   L-malate + NAD+ <-> H+ + NADH + Oxaloacetate  (cytosol)
   Genes: ERR2221194.contigs.RAST.CDS.1363

14. Oxaloacetate synthase, reversible, EC 2.3.3.1, 2.3.3.3, 4.1.3.7
   Citrate + CoA + H+ <-> Acetyl-CoA + H2O + Oxaloacetate  (cytosol)
   Genes: ERR2221194.contigs.RAST.CDS.2806

15. phosphoenolpyruvate carboxykinase, EC 4.1.1.49
   ATP + Oxaloacetate -> ADP + CO2 + Phosphoenolpyruvate  (cytosol)
   Genes: ERR2221194.contigs.RAST.CDS.4613

16. succinate dehydrogenase (irreversible), EC 1.3.5.2
   Ubiquinone-8 + Succinate -> Fumarate + Ubiquinol-8  (cytosol)
   Genes: (ERR2221194.contigs.RAST.CDS.2809 or ERR2221194.contigs.RAST.CDS.3395) or (ERR2221194.contigs.RAST.CDS.3398 and ERR2221194.contigs.RAST.CDS.2808 and unknown gene and ERR2221194.contigs.RAST.CDS.670 and ERR2221194.contigs.RAST.CDS.2807 and ERR2221194.contigs.RAST.CDS.3397) or ((ERR2221194.contigs.RAST.CDS.3395 or ERR2221194.contigs.RAST.CDS.2809) and (ERR2221194.contigs.RAST.CDS.3396 or ERR2221194.contigs.RAST.CDS.2810))

17. fumarate reductase, EC 1.3.99.1
   2-Demethylmenaquinol 8 + Fumarate -> 2-Demethylmenaquinone 8 + Succinate  (cytosol)
   Genes: (ERR2221194.contigs.RAST.CDS.3395 or ERR2221194.contigs.RAST.CDS.2809) or (ERR2221194.contigs.RAST.CDS.2807 and ERR2221194.contigs.RAST.CDS.3397 and ERR2221194.contigs.RAST.CDS.3398 and ERR2221194.contigs.RAST.CDS.2808 and ERR2221194.contigs.RAST.CDS.670 and unknown gene) or ((ERR2221194.contigs.RAST.CDS.2810 or ERR2221194.contigs.RAST.CDS.3396) and (ERR2221194.contigs.RAST.CDS.2809 or ERR2221194.contigs.RAST.CDS.3395))

18. succinyl-CoA synthetase (ADP-forming), EC 6.2.1.5
   ATP + CoA + Succinate <-> ADP + phosphate + Succinyl-CoA  (cytosol)
   Genes: ERR2221194.contigs.RAST.CDS.2813 and ERR2221194.contigs.RAST.CDS.2814

19. succinyl-CoA:enzyme N6-(dihydrolipoyl)lysine S-succinyltransferase, irreversible
   dihydrolipoamide + Succinyl-CoA -> S-Succinyldihydrolipoamide + CoA  (cytosol)
   Genes: ERR2221194.contigs.RAST.CDS.2812

20. fumarate reductase, EC 1.3.99.1
   Fumarate + Ubiquinol-8 -> Ubiquinone-8 + Succinate  (cytosol)

21. Fumarase, EC 4.2.1.2
   Fumarate + H2O <-> L-malate  (cytosol)
   Genes: ERR2221194.contigs.RAST.CDS.848 or ERR2221194.contigs.RAST.CDS.668 or ERR2221194.contigs.RAST.CDS.849

22. (S)-Malate:FAD oxidoreductase, irreversible
   FAD + L-malate -> FADH2 + Oxaloacetate  (cytosol)
   Genes: ERR2221194.contigs.RAST.CDS.3527

23. Malate dehydrogenase (ubiquinone 8 as acceptor), EC 1.1.5.4
   L-malate + Ubiquinone-8 -> Oxaloacetate + Ubiquinol-8  (cytosol)
   Genes: ERR2221194.contigs.RAST.CDS.3527

24. malic enzyme (NAD), EC 1.1.1.38
   L-malate + NAD+ -> CO2 + NADH + Pyruvate  (cytosol)
   Genes: ERR2221194.contigs.RAST.CDS.4269

Subsystem: Citric acid cycle